A KEGG organism pathway
Organism: Bombus vancouverensis nearcticus (Eukaryotes > Animals > Insects > Hymenoptera)
Projected from a reference pathway through KEGG orthologs, so not all of it need apply to this organism.

Reaction sequence 1:
Step 1: GTP => Formamidopyrimidine nucleoside triphosphate. GTP + H2O <=> Formamidopyrimidine nucleoside triphosphate (R00428, EC 3.5.4.16). Catalysed by GTP cyclohydrolase IA: 117159809.
Step 2: Formamidopyrimidine nucleoside triphosphate => 2,5-Diaminopyrimidine nucleoside triphosphate. Formamidopyrimidine nucleoside triphosphate + H2O <=> 2,5-Diaminopyrimidine nucleoside triphosphate + Formate (R05046, EC 3.5.4.16). Catalysed by GTP cyclohydrolase IA: 117159809.
Step 3: 2,5-Diaminopyrimidine nucleoside triphosphate <=> 2,5-Diamino-6-(5'-triphosphoryl-3',4'-trihydroxy-2'-oxopentyl)-amino-4-oxopyrimidine (R05048, EC 3.5.4.16). Catalysed by GTP cyclohydrolase IA: 117159809.
Step 4: 2,5-Diamino-6-(5'-triphosphoryl-3',4'-trihydroxy-2'-oxopentyl)-amino-4-oxopyrimidine => 7,8-Dihydroneopterin 3'-triphosphate. 7,8-Dihydroneopterin 3'-triphosphate + H2O <=> 2,5-Diamino-6-(5'-triphosphoryl-3',4'-trihydroxy-2'-oxopentyl)-amino-4-oxopyrimidine (R04639, EC 3.5.4.16). Catalysed by GTP cyclohydrolase IA: 117159809.
Step 5: 7,8-Dihydroneopterin 3'-triphosphate => 6-Pyruvoyltetrahydropterin. 7,8-Dihydroneopterin 3'-triphosphate <=> 6-Pyruvoyltetrahydropterin + Triphosphate (R04286, EC 4.2.3.12). Catalysed by 6-pyruvoyltetrahydropterin/6-carboxytetrahydropterin synthase: purple (117166706).
Step 6: 6-Pyruvoyltetrahydropterin => Tetrahydrobiopterin. Tetrahydrobiopterin + 2 NADP+ <=> 6-Pyruvoyltetrahydropterin + 2 NADPH + 2 H+ (R08208, EC 1.1.1.153). Catalysed by sepiapterin reductase: Sptr (117156960).

Reaction sequence 2:
Step 1: GTP => (8S)-3',8-Cyclo-7,8-dihydroguanosine 5'-triphosphate. GTP + S-Adenosyl-L-methionine + Reduced acceptor <=> (8S)-3',8-Cyclo-7,8-dihydroguanosine 5'-triphosphate + 5'-Deoxyadenosine + L-Methionine + Acceptor (R09394, EC 4.1.99.22). Catalysed by GTP 3',8-cyclase / cyclic pyranopterin monophosphate synthase: Mocs1 (117155735).
Step 2: (8S)-3',8-Cyclo-7,8-dihydroguanosine 5'-triphosphate => Precursor Z. (8S)-3',8-Cyclo-7,8-dihydroguanosine 5'-triphosphate + H2O <=> Precursor Z + Diphosphate (R11372, EC 4.6.1.17). Catalysed by GTP 3',8-cyclase / cyclic pyranopterin monophosphate synthase: Mocs1.
Step 3: Precursor Z => Molybdopterin. Precursor Z + 2 Thiocarboxy-[sulfur-carrier protein] <=> Molybdopterin + 2 Sulfur-carrier protein (R09395, EC 2.8.1.12). Catalysed by molybdopterin synthase catalytic subunit: Mocs2B (117160638).
Step 4: Molybdopterin => Adenylated molybdopterin. ATP + Molybdopterin <=> Diphosphate + Adenylated molybdopterin (R09726, EC 2.7.7.75). Catalysed by gephyrin: cin (117161272).
Step 5: Adenylated molybdopterin => Molybdoenzyme molybdenum cofactor. Adenylated molybdopterin + Molybdate <=> Molybdoenzyme molybdenum cofactor + AMP + H2O (R09735, EC 2.10.1.1). Catalysed by gephyrin: cin.

Reaction sequence 3 (genes listed for only part of it):
Step 1: GTP => Formamidopyrimidine nucleoside triphosphate. Reaction R00428 (117159809), as in step 1 of reaction sequence 1.
Step 2: Formamidopyrimidine nucleoside triphosphate => 2,5-Diaminopyrimidine nucleoside triphosphate. Reaction R05046 (117159809), as in step 2 of reaction sequence 1.
Step 3: 2,5-Diaminopyrimidine nucleoside triphosphate => 2,5-Diamino-6-(5'-triphosphoryl-3',4'-trihydroxy-2'-oxopentyl)-amino-4-oxopyrimidine. Reaction R05048 (117159809), as in step 3 of reaction sequence 1.
Step 4: 2,5-Diamino-6-(5'-triphosphoryl-3',4'-trihydroxy-2'-oxopentyl)-amino-4-oxopyrimidine => 7,8-Dihydroneopterin 3'-triphosphate. Reaction R04639 (117159809), as in step 4 of reaction sequence 1.
Step 5: 7,8-Dihydroneopterin 3'-triphosphate => Dihydroneopterin phosphate. Reaction R04638. No gene is listed for this step.
Step 6: Dihydroneopterin phosphate => 7,8-Dihydroneopterin. Reaction R04621. No gene is listed for this step.
  Alternative to steps 5-6: 7,8-Dihydroneopterin 3'-triphosphate => 7,8-Dihydroneopterin. 7,8-Dihydroneopterin 3'-triphosphate + 3 H2O <=> 7,8-Dihydroneopterin + 3 Orthophosphate (R04620, EC 3.1.3.1). Catalysed by alkaline phosphatase: 117155544, 117157818, 117158073.
Step 7: 7,8-Dihydroneopterin => 6-(Hydroxymethyl)-7,8-dihydropterin. Reaction R03504. No gene is listed for this step.
Step 8: 6-(Hydroxymethyl)-7,8-dihydropterin => 6-Hydroxymethyl-7,8-dihydropterin diphosphate. Reaction R03503. No gene is listed for this step.
Step 9: From the product of step 7: 6-(Hydroxymethyl)-7,8-dihydropterin => Dihydropteroate. Reaction R03066. No gene is listed for this step.
Step 10: From the product of step 8: 6-Hydroxymethyl-7,8-dihydropterin diphosphate => Dihydropteroate. Reaction R03067. No gene is listed for this step.
Step 11: Dihydropteroate => Dihydrofolate. ATP + Dihydropteroate + L-Glutamate <=> ADP + Orthophosphate + Dihydrofolate (R02237, EC 6.3.2.17). Catalysed by folylpolyglutamate synthase: Fpgs1 (117154177).
Step 12: Dihydrofolate <=> Tetrahydrofolate. Tetrahydrofolate + NAD+ <=> Dihydrofolate + NADH + H+ (R00936, EC 1.5.1.3). Catalysed by dihydrofolate reductase: Dhfr (117154813). Alternatively: Tetrahydrofolate + NADP+ <=> Dihydrofolate + NADPH + H+ (R00939, EC 1.5.1.3). Catalysed by dihydrofolate reductase: Dhfr.

Further reactions:
  7,8-Dihydroneopterin 3'-triphosphate => 6-Carboxy-5,6,7,8-tetrahydropterin. 7,8-Dihydroneopterin 3'-triphosphate + H2O <=> 6-Carboxy-5,6,7,8-tetrahydropterin + Acetaldehyde + Triphosphate (R09959, EC 4.1.2.50). Catalysed by 6-pyruvoyltetrahydropterin/6-carboxytetrahydropterin synthase: purple.
  Dihydrofolate <=> Folate. Dihydrofolate + NAD+ <=> Folate + NADH + H+ (R02235, EC 1.5.1.3). Catalysed by dihydrofolate reductase: Dhfr.
  Folate => Tetrahydrofolate. Tetrahydrofolate + 2 NAD+ <=> Folate + 2 NADH + 2 H+ (R00937, EC 1.5.1.3). Catalysed by dihydrofolate reductase: Dhfr.
  Tetrahydrofolate <=> THF-L-glutamate. ATP + Tetrahydrofolate + L-Glutamate <=> ADP + Orthophosphate + THF-L-glutamate (R00942, EC 6.3.2.17). Catalysed by folylpolyglutamate synthase: Fpgs1.
  Folate => Tetrahydrofolate. Tetrahydrofolate + 2 NADP+ <=> Folate + 2 NADPH + 2 H+ (R00940, EC 1.5.1.3). Catalysed by dihydrofolate reductase: Dhfr.
  Dihydrofolate <=> Folate. Dihydrofolate + NADP+ <=> Folate + NADPH + H+ (R02236, EC 1.5.1.3). Catalysed by dihydrofolate reductase: Dhfr.
  6-Pyruvoyltetrahydropterin => 6-Lactoyl-5,6,7,8-tetrahydropterin. 6-Lactoyl-5,6,7,8-tetrahydropterin + NADP+ <=> 6-Pyruvoyltetrahydropterin + NADPH + H+ (R04285, EC 1.1.1.184, 1.1.1.21). Catalysed by aldehyde reductase: 117164404, 117164406, 117164407; carbonyl reductase 1: 117165055.
  6-Lactoyl-5,6,7,8-tetrahydropterin => Tetrahydrobiopterin. Tetrahydrobiopterin + NADP+ <=> 6-Lactoyl-5,6,7,8-tetrahydropterin + NADPH + H+ (R01813, EC 1.1.1.153). Catalysed by sepiapterin reductase: Sptr.
  Tetrahydrobiopterin => 4a-Hydroxytetrahydrobiopterin. L-Phenylalanine + Tetrahydrobiopterin + Oxygen <=> L-Tyrosine + 4a-Hydroxytetrahydrobiopterin (R07211, EC 1.14.16.1). Catalysed by phenylalanine-4-hydroxylase: Hn (117158805).
  4a-Hydroxytetrahydrobiopterin => Dihydrobiopterin. 4a-Hydroxytetrahydrobiopterin <=> Dihydrobiopterin + H2O (R04734, EC 4.2.1.96). Catalysed by 4a-hydroxytetrahydrobiopterin dehydratase: Pcd (117163428).
  Dihydrobiopterin <=> Tetrahydrobiopterin. Dihydrobiopterin + NADH + H+ <=> Tetrahydrobiopterin + NAD+ (R01793, EC 1.5.1.34). Catalysed by dihydropteridine reductase: Dhpr (117164329).
  Tetrahydrobiopterin => 4a-Hydroxytetrahydrobiopterin. L-Tyrosine + Tetrahydrobiopterin + Oxygen <=> 3,4-Dihydroxy-L-phenylalanine + 4a-Hydroxytetrahydrobiopterin (R07212, EC 1.14.16.2). Catalysed by tyrosine 3-monooxygenase: ple (117158685).
  Tetrahydrobiopterin => 4a-Hydroxytetrahydrobiopterin. L-Tryptophan + Tetrahydrobiopterin + Oxygen <=> 5-Hydroxy-L-tryptophan + 4a-Hydroxytetrahydrobiopterin (R07213, EC 1.14.16.4). Catalysed by tryptophan 5-monooxygenase: Trhn (117153441).
  Dihydrobiopterin <=> Tetrahydrobiopterin. Dihydrobiopterin + NADPH + H+ <=> Tetrahydrobiopterin + NADP+ (R01794, EC 1.5.1.34). Catalysed by dihydropteridine reductase: Dhpr.
  7,8-Dihydrobiopterin => Tetrahydrobiopterin. Tetrahydrobiopterin + NADP+ <=> 7,8-Dihydrobiopterin + NADPH + H+ (R11765, EC 1.5.1.3). Catalysed by dihydrofolate reductase: Dhfr.
  Sepiapterin => 7,8-Dihydrobiopterin. 7,8-Dihydrobiopterin + NADP+ <=> Sepiapterin + NADPH + H+ (R02975, EC 1.1.1.153, 1.1.1.184). Catalysed by sepiapterin reductase: Sptr; carbonyl reductase 1: 117165055.
  6-Pyruvoyltetrahydropterin => 6-(1'-Hydroxy-2'-oxopropyl)-tetrahydropterin. 6-(1'-Hydroxy-2'-oxopropyl)-tetrahydropterin + NADP+ <=> 6-Pyruvoyltetrahydropterin + NADPH + H+ (R11763, EC 1.1.1.153). Catalysed by sepiapterin reductase: Sptr.
  6-(1'-Hydroxy-2'-oxopropyl)-tetrahydropterin => Tetrahydrobiopterin. Tetrahydrobiopterin + NADP+ <=> 6-(1'-Hydroxy-2'-oxopropyl)-tetrahydropterin + NADPH + H+ (R11764, EC 1.1.1.21). Catalysed by aldehyde reductase: 117164404, 117164406, 117164407.
  Molybdoenzyme molybdenum cofactor => Thio-molybdenum cofactor. Molybdoenzyme molybdenum cofactor + L-Cysteine + Reduced acceptor + H+ <=> Thio-molybdenum cofactor + L-Alanine + H2O + Acceptor (R11583, EC 2.8.1.9). Catalysed by molybdenum cofactor sulfurtransferase: mal (117159976).
  THF-polyglutamate <=> THF-polyglutamate. ATP + THF-polyglutamate(n) + L-Glutamate <=> ADP + Orthophosphate + THF-polyglutamate(n+1) (R04241, EC 6.3.2.17). Catalysed by folylpolyglutamate synthase: Fpgs1.
  THF-polyglutamate => Tetrahydrofolate. THF-polyglutamate + (n-1) H2O <=> Tetrahydrofolate + (n-1) L-Glutamate (R04242, EC 3.4.19.9). Catalysed by gamma-glutamyl hydrolase: 117166538.

This pathway is Folate biosynthesis - Bombus vancouverensis nearcticus.
KEGG pathway bvan00790
Class: Metabolism > Metabolism of cofactors and vitamins

Modules complete in this genome:
  Tetrahydrobiopterin biosynthesis, GTP => BH4 (M00842)
  Molybdenum cofactor biosynthesis, GTP => molybdenum cofactor (M00880)
